# C5-Branched dibasic acid metabolism - Marinomonas arctica
KEGG pathway mard00660
Organism: Marinomonas arctica (Prokaryotes > Bacteria > other Gammaproteobacteria > Marinomonas)
Derived from the reference map by orthology, which does not show that the pathway is active here.
Class: Metabolism > Carbohydrate metabolism

Isoleucine biosynthesis, pyruvate => 2-oxobutanoate (module M00535, partly present)
Step 1: Pyruvate => (R)-2-Methylmalate. Reaction R07399. No gene is listed for this step.
Step 2: (R)-2-Methylmalate <=> 2-Methylmaleate. (R)-2-Methylmalate <=> 2-Methylmaleate + H2O (R03896, EC 4.2.1.35). Catalysed by 3-isopropylmalate/(R)-2-methylmalate dehydratase large subunit: leuC (IBG28_10775); 3-isopropylmalate/(R)-2-methylmalate dehydratase small subunit: leuD (IBG28_10770).
Step 3: 2-Methylmaleate <=> D-erythro-3-Methylmalate. 2-Methylmaleate + H2O <=> D-erythro-3-Methylmalate (R03898, EC 4.2.1.35). Catalysed by 3-isopropylmalate/(R)-2-methylmalate dehydratase large subunit: leuC; 3-isopropylmalate/(R)-2-methylmalate dehydratase small subunit: leuD.
Step 4: D-erythro-3-Methylmalate <=> 2-Oxobutanoate. 2-Oxobutanoate + CO2 + NADH + H+ <=> D-erythro-3-Methylmalate + NAD+ (R00994, EC 1.1.1.85). Catalysed by 3-isopropylmalate dehydrogenase: leuB (IBG28_10765).

Further reactions
Pyruvate => Parapyruvate. Parapyruvate <=> 2 Pyruvate (R00008, EC 4.1.3.17). Catalysed by 4-hydroxy-4-methyl-2-oxoglutarate aldolase: IBG28_02945.
Pyruvate => (S)-2-Acetolactate. (S)-2-Acetolactate + CO2 <=> 2 Pyruvate (R00226, EC 2.2.1.6). Catalysed by acetolactate synthase I/II/III large subunit: IBG28_05400, IBG28_16540; acetolactate synthase I/III small subunit: ilvN (IBG28_05405).
Itaconate <=> Itaconyl-CoA. ATP + Itaconate + CoA <=> ADP + Orthophosphate + Itaconyl-CoA (R02404, EC 6.2.1.5). Catalysed by succinyl-CoA synthetase alpha subunit: sucD (IBG28_07875); succinyl-CoA synthetase beta subunit: sucC (IBG28_07870).
